# RNA biosynthesis > transcriptional regulation > transcription factor (GeBP)

Organism: Acer truncatum
Source: MapMan bin assignment (PLAZA 5.0)

Genes assigned to this bin (2):
- Atru.chr1.3753
- Atru.chr2.717

Identifier: 15.5.28
Parent bin: RNA biosynthesis > transcriptional regulation
